DTTP biosynthesis in Companilactobacillus versmoldensis DSM 14857 = KCTC 3814

Class: Pyrimidine metabolism. Proteins placed by automatic annotation (unreviewed entries).

Member: thymidylate synthase (EC 2.1.1.45). Genes: thyA (FC27_GL000739, A0A0R1SJQ5)
  dUMP + (6R)-5,10-methylene-5,6,7,8-tetrahydrofolate = 7,8-dihydrofolate + dTMP [RHEA:12104]
